IMP biosynthesis via de novo pathway in Acinetobacter stercoris

Class: Purine metabolism. Proteins placed by automatic annotation (unreviewed entries).

Sub-pathway: IMP from 5-formamido-1-(5-phospho-D-ribosyl)imidazole-4-carboxamide
Step 1 of 1: IMP cyclohydrolase (EC 3.5.4.10); phosphoribosylaminoimidazolecarboxamide formyltransferase (EC 2.1.2.3). Genes: purH (KPC_2004, A0A2U3MZG2)
  IMP + H2O = 5-formamido-1-(5-phospho-D-ribosyl)imidazole-4-carboxamide [RHEA:18445]
  (6R)-10-formyltetrahydrofolate + 5-amino-1-(5-phospho-beta-D-ribosyl)imidazole-4-carboxamide = 5-formamido-1-(5-phospho-D-ribosyl)imidazole-4-carboxamide + (6S)-5,6,7,8-tetrahydrofolate [RHEA:22192]

Sub-pathway: N(1)-(5-phospho-D-ribosyl)glycinamide from 5-phospho-alpha-D-ribose 1-diphosphate
Step 1 of 2: amidophosphoribosyltransferase (EC 2.4.2.14). Genes: purF_1 (KPC_0723, A0A2U3MVY9)
  5-phospho-beta-D-ribosylamine + L-glutamate + diphosphate = 5-phospho-alpha-D-ribose 1-diphosphate + L-glutamine + H2O [RHEA:14905]
Step 2 of 2: phosphoribosylamine--glycine ligase (EC 6.3.4.13). Genes: purD (KPC_2005, A0A2U3MZH8)
  5-phospho-beta-D-ribosylamine + glycine + ATP = N(1)-(5-phospho-beta-D-ribosyl)glycinamide + ADP + phosphate + H(+) [RHEA:17453]

Sub-pathway: N(2)-formyl-N(1)-(5-phospho-D-ribosyl)glycinamide from N(1)-(5-phospho-D-ribosyl)glycinamide (10-formyl THF route)
Step 1 of 1: phosphoribosylglycinamide formyltransferase 1 (EC 2.1.2.2). Genes: purN (KPC_2119, A0A2U3MZU6)
  N(1)-(5-phospho-beta-D-ribosyl)glycinamide + (6R)-10-formyltetrahydrofolate = N(2)-formyl-N(1)-(5-phospho-beta-D-ribosyl)glycinamide + (6S)-5,6,7,8-tetrahydrofolate + H(+) [RHEA:15053]

Sub-pathway: N(2)-formyl-N(1)-(5-phospho-D-ribosyl)glycinamide from N(1)-(5-phospho-D-ribosyl)glycinamide (formate route)
Step 1 of 1: phosphoribosylglycinamide formyltransferase 2 (EC 6.3.1.21). Genes: purT (KPC_1529, A0A2U3MY75)
  N(1)-(5-phospho-beta-D-ribosyl)glycinamide + formate + ATP = N(2)-formyl-N(1)-(5-phospho-beta-D-ribosyl)glycinamide + ADP + phosphate + H(+) [RHEA:24829]

Sub-pathway: 5-amino-1-(5-phospho-D-ribosyl)imidazole from N(2)-formyl-N(1)-(5-phospho-D-ribosyl)glycinamide
Step 1 of 2: phosphoribosylformylglycinamidine synthase (EC 6.3.5.3). Genes: purL (KPC_1675, A0A2U3MYJ0)
  N(2)-formyl-N(1)-(5-phospho-beta-D-ribosyl)glycinamide + L-glutamine + ATP + H2O = 2-formamido-N(1)-(5-O-phospho-beta-D-ribosyl)acetamidine + L-glutamate + ADP + phosphate + H(+) [RHEA:17129]
Step 2 of 2: phosphoribosylformylglycinamidine cyclo-ligase (EC 6.3.3.1). Genes: purM (KPC_2118, A0A2U3MZT3)
  2-formamido-N(1)-(5-O-phospho-beta-D-ribosyl)acetamidine + ATP = 5-amino-1-(5-phospho-beta-D-ribosyl)imidazole + ADP + phosphate + H(+) [RHEA:23032]

Sub-pathway: 5-amino-1-(5-phospho-D-ribosyl)imidazole-4-carboxylate from 5-amino-1-(5-phospho-D-ribosyl)imidazole (N5-CAIR route)
Step 1 of 2: 5-(carboxyamino)imidazole ribonucleotide synthase (EC 6.3.4.18). Genes: purK (KPC_3461, A0A2U3N3S0)
  5-amino-1-(5-phospho-beta-D-ribosyl)imidazole + hydrogencarbonate + ATP = 5-carboxyamino-1-(5-phospho-D-ribosyl)imidazole + ADP + phosphate + 2 H(+) [RHEA:19317]
Step 2 of 2: 5-(carboxyamino)imidazole ribonucleotide mutase (EC 5.4.99.18). Genes: purE (KPC_3460, A0A2U3N3P4)
  5-carboxyamino-1-(5-phospho-D-ribosyl)imidazole + H(+) = 5-amino-1-(5-phospho-D-ribosyl)imidazole-4-carboxylate [RHEA:13193]

Sub-pathway: 5-amino-1-(5-phospho-D-ribosyl)imidazole-4-carboxamide from 5-amino-1-(5-phospho-D-ribosyl)imidazole-4-carboxylate
Step 1 of 2: phosphoribosylaminoimidazolesuccinocarboxamide synthase (EC 6.3.2.6). Genes: purC (KPC_2364, A0A2U3N0H4)
  5-amino-1-(5-phospho-D-ribosyl)imidazole-4-carboxylate + L-aspartate + ATP = (2S)-2-[5-amino-1-(5-phospho-beta-D-ribosyl)imidazole-4-carboxamido]succinate + ADP + phosphate + 2 H(+) [RHEA:22628]
Step 2 of 2: adenylosuccinate lyase (EC 4.3.2.2). Genes: purB (KPC_1095, A0A2U3MWV5)
  N(6)-(1,2-dicarboxyethyl)-AMP = fumarate + AMP [RHEA:16853]
  (2S)-2-[5-amino-1-(5-phospho-beta-D-ribosyl)imidazole-4-carboxamido]succinate = 5-amino-1-(5-phospho-beta-D-ribosyl)imidazole-4-carboxamide + fumarate [RHEA:23920]

Sub-pathway: formate from 10-formyl-5,6,7,8-tetrahydrofolate
Step 1 of 1: formyltetrahydrofolate deformylase (EC 3.5.1.10). Genes: purU_1 (KPC_0733, A0A2U3MVZ8), purU_2 (KPC_1363, A0A2U3MXS1)
  (6R)-10-formyltetrahydrofolate + H2O = (6S)-5,6,7,8-tetrahydrofolate + formate + H(+) [RHEA:19833]
